Phosphatidylcholine biosynthesis in Nycticryphes semicollaris

Class: Phospholipid metabolism. Proteins placed by automatic annotation (unreviewed entries).

Sub-pathway: phosphatidylcholine from phosphocholine
Step 1 of 2: choline-phosphate cytidylyltransferase (EC 2.7.7.15). Genes: Pcyt1a (NYCSEM_R06642, A0A7L1HUZ6), Pcyt1b (NYCSEM_R13224, A0A7L1I000)
  phosphocholine + CTP + H(+) = CDP-choline + diphosphate [RHEA:18997]

Not placed at a step:
Member. Genes: Pemt (NYCSEM_R06796, A0A7L1HEC2)
  1,2-di-(9Z,12Z-octadecadienoyl)-sn-glycero-3-phospho-N-methylethanolamine + S-adenosyl-L-methionine = 1,2-di-(9Z,12Z-octadecadienoyl)-sn-glycero-3-phospho-N,N-dimethylethanolamine + S-adenosyl-L-homocysteine + H(+) [RHEA:70743]
  1-hexadecanoyl-2-(4Z,7Z,10Z,13Z,16Z,19Z-docosahexaenoyl)-sn-glycero-3-phospho-N,N-dimethylethanolamine + S-adenosyl-L-methionine = 1-hexadecanoyl-2-(4Z,7Z,10Z,13Z,16Z,19Z-docosahexaenoyl)-sn-glycero-3-phosphocholine + S-adenosyl-L-homocysteine + H(+) [RHEA:70771]
  1,2-di-(9Z,12Z-octadecadienoyl)-sn-glycero-3-phosphoethanolamine + S-adenosyl-L-methionine = 1,2-di-(9Z,12Z-octadecadienoyl)-sn-glycero-3-phospho-N-methylethanolamine + S-adenosyl-L-homocysteine + H(+) [RHEA:70739]
  1,2-di-(9Z,12Z,15Z-octadecatrienoyl)-sn-glycero-3-phosphoethanolamine + S-adenosyl-L-methionine = 1,2-di-(9Z,12Z,15Z-octadecatrienoyl)-sn-glycero-3-phospho-N-methylethanolamine + S-adenosyl-L-homocysteine + H(+) [RHEA:70751]
  1,2-di-(9Z-octadecenoyl)-sn-glycero-3-phospho-N,N-dimethylethanolamine + S-adenosyl-L-methionine = 1,2-di-(9Z-octadecenoyl)-sn-glycero-3-phosphocholine + S-adenosyl-L-homocysteine + H(+) [RHEA:70623]
  1,2-di-(9Z-octadecenoyl)-sn-glycero-3-phosphoethanolamine + S-adenosyl-L-methionine = 1,2-di-(9Z-octadecenoyl)-sn-glycero-3-phospho-N-methylethanolamine + S-adenosyl-L-homocysteine + H(+) [RHEA:70619]
  1,2-di-(9Z-octadecenoyl)-sn-glycero-3-phospho-N-methylethanolamine + S-adenosyl-L-methionine = 1,2-di-(9Z-octadecenoyl)-sn-glycero-3-phospho-N,N-dimethylethanolamine + S-adenosyl-L-homocysteine + H(+) [RHEA:46112]
  1,2-di-(9Z,12Z,15Z-octadecatrienoyl)-sn-glycero-3-phospho-N-methylethanolamine + S-adenosyl-L-methionine = 1,2-di-(9Z,12Z,15Z-octadecatrienoyl)-sn-glycero-3-phospho-N,N-dimethylethanolamine + S-adenosyl-L-homocysteine + H(+) [RHEA:70755]
  1-hexadecanoyl-2-(4Z,7Z,10Z,13Z,16Z,19Z-docosahexaenoyl)-sn-glycero-3-phosphoethanolamine + S-adenosyl-L-methionine = 1-hexadecanoyl-2-(4Z,7Z,10Z,13Z,16Z,19Z-docosahexaenoyl)-sn-glycero-3-phospho-N-methylethanolamine + S-adenosyl-L-homocysteine + H(+) [RHEA:70763]
  1-hexadecanoyl-2-(4Z,7Z,10Z,13Z,16Z,19Z-docosahexaenoyl)-sn-glycero-3-phospho-N-methylethanolamine + S-adenosyl-L-methionine = 1-hexadecanoyl-2-(4Z,7Z,10Z,13Z,16Z,19Z-docosahexaenoyl)-sn-glycero-3-phospho-N,N-dimethylethanolamine + S-adenosyl-L-homocysteine + H(+) [RHEA:70767]
  1,2-di-(9Z,12Z,15Z-octadecatrienoyl)-sn-glycero-3-phospho-N,N-dimethylethanolamine + S-adenosyl-L-methionine = 1,2-di-(9Z,12Z,15Z-octadecatrienoyl)-sn-glycero-3-phosphocholine + S-adenosyl-L-homocysteine + H(+) [RHEA:70759]
  1,2-di-(9Z,12Z-octadecadienoyl)-sn-glycero-3-phospho-N,N-dimethylethanolamine + S-adenosyl-L-methionine = 1,2-di-(9Z,12Z-octadecadienoyl)-sn-glycero-3-phosphocholine + S-adenosyl-L-homocysteine + H(+) [RHEA:70747]
